7-cyano-7-deazaguanine biosynthesis in Caballeronia hypogeia

Class: Purine metabolism. Proteins placed by automatic annotation (unreviewed entries).

Member: 6-carboxytetrahydropterin synthase (EC 4.1.2.50). Genes: AWB79_00440 (A0A157Z7C8)
  7,8-dihydroneopterin 3'-triphosphate + H2O = 6-carboxy-5,6,7,8-tetrahydropterin + triphosphate + acetaldehyde + 2 H(+) [RHEA:27966]
Member: 7-carboxy-7-deazaguanine synthase (EC 4.3.99.3). Genes: queE (AWB79_00441, A0A157Z7G6)
  6-carboxy-5,6,7,8-tetrahydropterin + H(+) = 7-carboxy-7-carbaguanine + NH4(+) [RHEA:27974]
Member: 7-cyano-7-deazaguanine synthase (EC 6.3.4.20). Genes: queC (AWB79_00442, A0A157Z7T4)
  7-carboxy-7-carbaguanine + NH4(+) + 2 ATP = 7-cyano-7-carbaguanine + 2 AMP + 2 diphosphate + 2 H(+) [RHEA:27982]
